N-glycan degradation in Aggregatibacter aphrophilus F0387
Subsystem of AGORA2 Aggregatibacter aphrophilus F0387, a genome-scale metabolic model of Aggregatibacter aphrophilus F0387, version 2.01. It holds 4 reactions and 5 genes.

- CMP-N-acetyl-beta-neuraminate(2-) + alpha-N-acetylneuraminosyl-(2->3)-beta-D-galactosyl-(1->4)-beta-D-glucosylceramide(1-) <-> CMP + GD3 + H+ in the cytosol. CMP-N-acetylneuraminate:alpha-N-acetylneuraminyl-2,3-beta-D-galactoside alpha-2,8-N-acetylneuraminyltransferase, encoded by HMPREF9335_RS09495.
- alpha-N-Acetylneuraminyl-2,3-beta-D-galactosyl-R + CMP-N-acetyl-beta-neuraminate(2-) <-> alpha-N-Acetylneuraminyl-2,8-alpha-N-acetylneuraminyl-2,3-beta-D- galactosyl-R + CMP + H+ in the cytosol. CMP-N-acetylneuraminate:alpha-N-acetylneuraminyl-2,3-beta-D-galactoside alpha-2,8-N-acetylneuraminyltransferase, encoded by HMPREF9335_RS09495.
- ganglioside GM1 + H2O <-> N-Acetyl-D-galactosaminyl-1,4-beta-N-acetylneuraminyl-2,3-alpha-D- galactosyl-1,4-beta-D-glucosylceramide + D-Galactose in the cytosol. D-Galactosyl-N-acetyl-D-galactosaminyl-(N-acetylneuraminyl)-D- galactosyl-D-glucosylceramide galactohydrolase, encoded by HMPREF9335_RS08500 or WP_005700675.1.
- D-Galactosyl-1,4-beta-D-glucosyl-R + UDP-D-galactose(2-) <-> D-Galactosyl-1,3-beta-D-galactosyl-1,4-beta-D-glucosyl-R + H+ + UDP in the cytosol. UDP-alpha-D-galactose:D-galactosyl-(1->4)-beta-D-glucosyl-R 3-beta-galactosyltransferase, encoded by WP_005702327.1 or HMPREF9335_RS01745.

Genes: HMPREF9335_RS09495, HMPREF9335_RS08500, WP_005700675.1, WP_005702327.1, HMPREF9335_RS01745